# Geraniol degradation - Azotobacter chroococcum
KEGG pathway acx00281
Organism: Azotobacter chroococcum (Prokaryotes > Bacteria > other Gammaproteobacteria > Azotobacter)
The steps and any description are KEGG's general ones. This genome's genes are matched to them by orthology.
Class: Metabolism > Metabolism of terpenoids and polyketides

Reactions
  3-Hydroxy-3-(4-methylpent-3-en-1-yl)glutaryl-CoA => 7-Methyl-3-oxo-6-octenoyl-CoA. 3-Hydroxy-3-(4-methylpent-3-en-1-yl)glutaryl-CoA <=> 7-Methyl-3-oxo-6-octenoyl-CoA + Acetate (R08090, EC 4.1.3.4). Catalysed by hydroxymethylglutaryl-CoA lyase: Achr_2920.
  7-Methyl-3-oxo-6-octenoyl-CoA => 5-Methylhex-4-enoyl-CoA. 7-Methyl-3-oxo-6-octenoyl-CoA + CoA <=> 5-Methylhex-4-enoyl-CoA + Acetyl-CoA (R08091, EC 2.3.1.16). Catalysed by acetyl-CoA acyltransferase: fadA (Achr_28390).
  (2E)-5-Methylhexa-2,4-dienoyl-CoA => 3-Hydroxy-5-methylhex-4-enoyl-CoA. (2E)-5-Methylhexa-2,4-dienoyl-CoA + H2O <=> 3-Hydroxy-5-methylhex-4-enoyl-CoA (R08093, EC 4.2.1.17). Catalysed by enoyl-CoA hydratase: Achr_20990, Achr_31480; 3-hydroxyacyl-CoA dehydrogenase / enoyl-CoA hydratase / 3-hydroxybutyryl-CoA epimerase / enoyl-CoA isomerase: Achr_26410, fadB (Achr_28400).
  3-Hydroxy-5-methylhex-4-enoyl-CoA => 5-Methyl-3-oxo-4-hexenoyl-CoA. 3-Hydroxy-5-methylhex-4-enoyl-CoA + NAD+ <=> 5-Methyl-3-oxo-4-hexenoyl-CoA + NADH + H+ (R08094, EC 1.1.1.35). Catalysed by 3-hydroxyacyl-CoA dehydrogenase / enoyl-CoA hydratase / 3-hydroxybutyryl-CoA epimerase / enoyl-CoA isomerase: Achr_26410, fadB.
  5-Methyl-3-oxo-4-hexenoyl-CoA => 3-Methylcrotonyl-CoA. 5-Methyl-3-oxo-4-hexenoyl-CoA + CoA <=> 3-Methylcrotonyl-CoA + Acetyl-CoA (R08095, EC 2.3.1.16). Catalysed by acetyl-CoA acyltransferase: fadA.
